Chorismate biosynthesis in Amycolatopsis orientalis

Class: Metabolic intermediate biosynthesis. Proteins placed by automatic annotation (unreviewed entries).

Sub-pathway: chorismate from D-erythrose 4-phosphate and phosphoenolpyruvate
Step 1 of 7: 3-deoxy-7-phosphoheptulonate synthase (EC 2.5.1.54). Genes: O52798, SD37_13170 (A0A193BWF3), SD37_16775 (A0A193BY89), SD37_27460 (A0A193C3P0), SD37_33590 (A0A193C6R7)
  D-erythrose 4-phosphate + phosphoenolpyruvate + H2O = 7-phospho-2-dehydro-3-deoxy-D-arabino-heptonate + phosphate [RHEA:14717]
Step 2 of 7: 3-dehydroquinate synthase (EC 4.2.3.4). Genes: aroB (SD37_14675, A0A193BX23)
  7-phospho-2-dehydro-3-deoxy-D-arabino-heptonate = 3-dehydroquinate + phosphate [RHEA:21968]
Step 3 of 7: 3-dehydroquinate dehydratase (EC 4.2.1.10). Genes: aroQ (SD37_10935, A0A193BV49), aroQ (SD37_14680, A0A193BX84), aroQ (SD37_16820, A0A193BY92)
  3-dehydroquinate = 3-dehydroshikimate + H2O [RHEA:21096]
Step 4 of 7: shikimate dehydrogenase (NADP(+)) (EC 1.1.1.25). Genes: aroE (SD37_18145, A0A193BYS8)
  shikimate + NADP(+) = 3-dehydroshikimate + NADPH + H(+) [RHEA:17737]
Step 5 of 7: shikimate kinase (EC 2.7.1.71). Genes: aroK (SD37_14665, A0A193CBD7)
  shikimate + ATP = 3-phosphoshikimate + ADP + H(+) [RHEA:13121]
Step 6 of 7: 3-phosphoshikimate 1-carboxyvinyltransferase (EC 2.5.1.19). Genes: aroA (SD37_07650, A0A193BTP3), aroA (SD37_24775, A0A193C278)
  3-phosphoshikimate + phosphoenolpyruvate = 5-O-(1-carboxyvinyl)-3-phosphoshikimate + phosphate [RHEA:21256]
Step 7 of 7: chorismate synthase (EC 4.2.3.5). Genes: aroC (SD37_14660, A0A193BX80)
  5-O-(1-carboxyvinyl)-3-phosphoshikimate = chorismate + phosphate [RHEA:21020]
